Fatty Acid Degradation in Magnetospirillum gryphiswaldense MSR 1 v2
Subsystem of EMBL GEMs Magnetospirillum gryphiswaldense MSR 1 v2, a genome-scale metabolic model of Magnetospirillum gryphiswaldense MSR 1 v2. It holds 3 reactions and 4 genes.
The model file names no subsystems; reactions are grouped by the subsystem or pathway that their identifiers have in BiGG, VMH, KEGG or MetaCyc, so a group may be only a fragment of its pathway.

- Crotonoyl-CoA + H+ + NADH => Butanoyl-CoA + NAD+ in the cytosol. Acyl-CoA dehydrogenase (butanoyl-CoA) (EC 1.3.99.2), encoded by WP_024078463.1 or WP_024080846.1.
- H+ + Trans-Hex-2-enoyl-CoA + NADH => Hexanoyl-CoA (n-C6:0CoA) + NAD+ in the cytosol. Acyl-CoA dehydrogenase (hexanoyl-CoA) (EC 1.3.1.44), encoded by WP_024078463.1 or WP_024080846.1.
- ATP + CoA + Tetradecanoate (n-C14:0) => AMP + Diphosphate + Tetradecanoyl-CoA (n-C14:0CoA) in the cytosol. Fatty acid  CoA ligase  tetradecanoate, encoded by WP_024078465.1 or WP_024079793.1.

Genes: WP_024078463.1, WP_024080846.1, WP_024078465.1, WP_024079793.1